Organism: Halobacillus trueperi. Proteins placed by automatic annotation (unreviewed entries).

Sub-pathway: L-homoserine from L-aspartate
Step 1 of 3: aspartate kinase (EC 2.7.2.4). Genes: DYE48_08275 (A0A3E0J9F7), DYE48_03315 (A0A3E0JCL0), DYE48_01055 (A0A3E0JE15)
  L-aspartate + ATP = 4-phospho-L-aspartate + ADP [RHEA:23776]
Step 2 of 3: aspartate-semialdehyde dehydrogenase (EC 1.2.1.11). Genes: asd (DYE48_08270, A0A3D8VRE1)
  L-aspartate 4-semialdehyde + phosphate + NADP(+) = 4-phospho-L-aspartate + NADPH + H(+) [RHEA:24284]
Step 3 of 3: homoserine dehydrogenase (EC 1.1.1.3). Genes: DYE48_12355 (A0A3E0J7T4), DYE48_07840 (A0A3E0JAM7)
  L-homoserine + NADP(+) = L-aspartate 4-semialdehyde + NADPH + H(+) [RHEA:15761]

Sub-pathway: L-methionine from L-homocysteine (MetH route)
Step 1 of 1: methionine synthase (EC 2.1.1.13). Genes: metH (DYE48_16050, A0A3E0J3M5)
  (6S)-5-methyl-5,6,7,8-tetrahydrofolate + L-homocysteine = (6S)-5,6,7,8-tetrahydrofolate + L-methionine [RHEA:11172]

Sub-pathway: O-acetyl-L-homoserine from L-homoserine
Step 1 of 1: homoserine O-acetyltransferase (EC 2.3.1.31). Genes: metXA (DYE48_09935, A0A3E0J909)
  L-homoserine + acetyl-CoA = O-acetyl-L-homoserine + CoA [RHEA:13701]

Pathway: L-methionine biosynthesis via de novo pathway (amino-acid biosynthesis) in Halobacillus trueperi.
